A KEGG organism pathway
Organism: Zobellella sp. DQSA1 (Prokaryotes > Bacteria > other Gammaproteobacteria > Zobellella)
The steps and any description are KEGG's general ones. This genome's genes are matched to them by orthology.
Only part of this genome's gene assignments is listed here.

## Interactions and regulation (reference wiring, genes placed by orthology)
crp induces expression of zur.

## Genes
ribA (ACEVBK_11130): GTP cyclohydrolase II [K01497; EC 3.5.4.25]
livG (ACEVBK_18475): branched-chain amino acid transport system ATP-binding protein [K01995]
ACEVBK_18470: ABC transporter ATP-binding protein [K01996]
livH (ACEVBK_18485): branched-chain amino acid transport system permease protein [K01997]
ACEVBK_06820: ABC transporter substrate-binding protein [K02055]
secA (ACEVBK_03170): preprotein translocase subunit SecA [K03070; EC 7.4.2.8]
secB (ACEVBK_00750): preprotein translocase subunit SecB [K03071]
secE (ACEVBK_17985): preprotein translocase subunit SecE [K03073]
secG (ACEVBK_06335): preprotein translocase subunit SecG [K03075]
secY (ACEVBK_01535): preprotein translocase subunit SecY [K03076]
ffh (ACEVBK_02475): signal recognition particle subunit SRP54 [K03106; EC 3.6.5.4]
ftsY (ACEVBK_00690): fused signal recognition particle receptor [K03110]
yajC (ACEVBK_13995): preprotein translocase subunit YajC [K03210]
yidC (ACEVBK_19885): YidC/Oxa1 family membrane protein insertase [K03217]
hfq (ACEVBK_03320): host factor-I protein [K03666]
hfq (ACEVBK_15630): host factor-I protein [K03666]
zur (ACEVBK_03815): Fur family transcriptional regulator, zinc uptake regulator [K09823]
oppF (ACEVBK_06680): oligopeptide transport system ATP-binding protein [K10823]
crp (ACEVBK_15890): CRP/FNR family transcriptional regulator, cyclic AMP receptor protein [K10914]
ribD (ACEVBK_15015): diaminohydroxyphosphoribosylaminopyrimidine deaminase / 5-amino-6-(5-phosphoribosylamino)uracil reductase [K11752; EC 3.5.4.26, 1.1.1.193]
oppB (ACEVBK_06665): oligopeptide transport system permease protein [K15581]
oppC (ACEVBK_06670): oligopeptide transport system permease protein [K15582]
oppD (ACEVBK_06675): oligopeptide transport system ATP-binding protein [K15583]
ACEVBK_15245: beta-ketoacyl-ACP synthase 3 [K18003; EC 2.3.1.262]

This pathway is Quorum sensing - Zobellella sp. DQSA1.
KEGG pathway zob02024
Class: Cellular Processes > Cellular community - prokaryotes

Quorum sensing (QS) is a regulatory system that allows bacteria to share information about cell density and adjust gene expression accordingly. All QS bacteria produce and release chemical signal molecules called autoinducers (AIs) that increase in concentration as a function of cell density. The most commonly studied AIs belong to one of the following three categories: acylated homoserine lactones, also referred to as AI-1, used by Gram-negative bacteria; peptide signals, used by Gram-positive bacteria; and AI-2, used by both Gram-negative and Gram-positive bacteria. QS can be divided into at least 4 steps: production of AIs by the bacterial cell; release of AIs, either actively or passively, into the surrounding environment; recognition of AIs by specific receptors; and leading to changes in gene regulation once they exceed a threshold concentration. The processes controlled by QS include virulence, competence, conjugation, antibiotic production, motility, sporulation, and biofilm formation.
